Valine, leucine, and isoleucine metabolism in Aliivibrio wodanis
Subsystem of EMBL GEMs Aliivibrio wodanis, a genome-scale metabolic model of Aliivibrio wodanis. It holds 15 reactions and 13 genes.
The model file names no subsystems; reactions are grouped by the subsystem or pathway that their identifiers have in BiGG, VMH, KEGG or MetaCyc, so a group may be only a fragment of its pathway.

reaction | equation | compartment | EC | gene rule | PMID
Dihydroxy-acid dehydratase (2,3-dihydroxy-3-methylbutanoate) | (R)-2,3-Dihydroxy-3-methylbutanoate => 3-Methyl-2-oxobutanoate + H2O | cytosol | 4.2.1.9 | AWOD_RS13615 | -
2-isopropylmalate synthase | 3-Methyl-2-oxobutanoate + Acetyl-CoA + H2O => 3-Carboxy-3-hydroxy-4-methylpentanoate + CoA + H+ | cytosol | 2.3.3.13 | AWOD_RS12330 | -
2-isopropylmalate hydratase | 2-Isopropylmaleate + H2O <=> 3-Carboxy-3-hydroxy-4-methylpentanoate | cytosol | 4.2.1.33 | leuC and leuD | -
Valine-pyruvate aminotransferase | 3-Methyl-2-oxobutanoate + L-Alanine => Pyruvate + L-Valine | cytosol | 2.6.1.66 | AWOD_RS00070 | -
2-aceto-2-hydroxybutanoate synthase | 2-Oxobutanoate + H+ + Pyruvate => (S)-2-Aceto-2-hydroxybutanoate + CO2 | cytosol | 2.2.1.6 | (AWOD_RS01720 and AWOD_RS01725) or (AWOD_RS13605 and AWOD_RS13610) | -
Ketol-acid reductoisomerase (2-Acetolactate) | (S)-2-Aceto-2-hydroxybutanoate + H+ + NADPH <=> (R)-2,3-Dihydroxy-3-methylpentanoate + NADP+ | cytosol | 1.1.1.86 | AWOD_RS13450 | -
Dihydroxy-acid dehydratase (2,3-dihydroxy-3-methylpentanoate) | (R)-2,3-Dihydroxy-3-methylpentanoate => (S)-3-Methyl-2-oxopentanoate + H2O | cytosol | 4.2.1.9 | AWOD_RS13615 | -
Isoleucine transaminase | 2-Oxoglutarate + L-Isoleucine <=> (S)-3-Methyl-2-oxopentanoate + L-Glutamate | cytosol | 2.6.1.42 | - | -
Acetolactate synthase | H+ + 2 Pyruvate => (S)-2-Acetolactate + CO2 | cytosol | 2.2.1.6 | (AWOD_RS01720 and AWOD_RS01725) or (AWOD_RS13605 and AWOD_RS13610) | -
Ketol-acid reductoisomerase (2,3-dihydroxy-3-methylbutanoate) | (R)-2,3-Dihydroxy-3-methylbutanoate + NADP+ <=> (S)-2-Acetolactate + H+ + NADPH | cytosol | 1.1.1.86 | AWOD_RS13450 | -
3-isopropylmalate dehydrogenase | 3-Carboxy-2-hydroxy-4-methylpentanoate + NAD+ => 3-Carboxy-4-methyl-2-oxopentanoate + H+ + NADH | cytosol | 1.1.1.85 | leuB | -
2-Oxo-4-methyl-3-carboxypentanoate decarboxylation | 3-Carboxy-4-methyl-2-oxopentanoate + H+ => 4-Methyl-2-oxopentanoate + CO2 | cytosol | 1.1.1.85 | leuB (can also be spontaneous) | -
L leucine dehydrogenase | H2O + L-Leucine + NAD+ <=> 4-Methyl-2-oxopentanoate + H+ + NADH + Ammonium | cytosol | 1.4.1.9 | - | -
3-isopropylmalate dehydratase | 3-Carboxy-2-hydroxy-4-methylpentanoate <=> 2-Isopropylmaleate + H2O | cytosol | 4.2.1.33 | leuC and leuD | -
L-threonine deaminase | L-Threonine => 2-Oxobutanoate + Ammonium | cytosol | 4.3.1.19 | AWOD_RS06020 or ilvA | -